Protein ubiquitination in Nannochloropsis salina CCMP1776

Class: Protein modification. Proteins placed by automatic annotation (unreviewed entries).

Other members. Genes: NSK_006019 (A0A4D9CYD2), NSK_003465 (A0A4D9D054), NSK_006043 (A0A4D9D1X7), NSK_002762 (A0A4D9D328), NSK_002462 (A0A4D9D5I6), NSK_001848 (A0A4D9D5M9), NSK_002261 (A0A4D9D6H5), NSK_001782 (A0A4D9D6P6), NSK_003598 (A0A4D9D6U2), NSK_001157 (A0A4D9D8Q8), NSK_000105 (A0A4D9D9Z0), NSK_000303 (A0A4D9DCE7)
